RADIL
Organism: Homo sapiens
Evidence: text mining, prediction, high-throughput screens or automatic expansion of pathway diagrams; not curated as such by hand
Identifier: Q96JH8
Protein name: Ras-associating and dilute domain-containing protein

Text-mined or predicted regulation:
1. Transcription factors without a cited paper, each regulates transcription of RADIL: AR, E2F1, EGR1, ESR1, FOXA1, FOXP1, GATA3, HNF4A, MITF, STAT1, TFAP2C [PAZAR, DoRothEA confidence D]; CEBPA [HOCOMOCO, JASPAR, PAZAR, DoRothEA confidence C]; CLOCK, FOXP2, HSF1, KDM5B, MBD3, MNT, MYC, MYCN, NR2F1, NR5A2, TFAP2A, THAP1, ZBTB7A [ReMap, DoRothEA confidence D]; CTCF [ENCODE-proximal, HOCOMOCO, PAZAR, DoRothEA confidence C]; CTCFL, MBD2 [HOCOMOCO, ReMap, DoRothEA confidence C]; RAD21 [ENCODE-proximal]; ZNF263 [PAZAR, ReMap, DoRothEA confidence B]